Purine metabolism - Phocaeicola coprophilus
KEGG pathway pcop00230
Organism: Phocaeicola coprophilus (Prokaryotes > Bacteria > Bacteroidota > Phocaeicola)
The steps and any description are KEGG's general ones. This genome's genes are matched to them by orthology.
Class: Metabolism > Nucleotide metabolism

Guanine ribonucleotide biosynthesis, IMP => GDP,GTP (module M00050, complete in this genome):
1. IMP => Xanthosine 5'-phosphate. IMP + NAD+ + H2O <=> Xanthosine 5'-phosphate + NADH + H+ (R01130, EC 1.1.1.205). Catalysed by IMP dehydrogenase: guaB (I6J50_13050).
2. Xanthosine 5'-phosphate => GMP. ATP + Xanthosine 5'-phosphate + Ammonia <=> AMP + Diphosphate + GMP (R01230, EC 6.3.5.2). Catalysed by GMP synthase (glutamine-hydrolysing): guaA (I6J50_03395). Alternatively: ATP + Xanthosine 5'-phosphate + L-Glutamine + H2O <=> AMP + Diphosphate + GMP + L-Glutamate (R01231, EC 6.3.5.2). Catalysed by GMP synthase (glutamine-hydrolysing): guaA.
3. GMP <=> GDP. ATP + GMP <=> ADP + GDP (R00332, EC 2.7.4.8). Catalysed by guanylate kinase: gmk (I6J50_17040).
4. GDP <=> GTP. ATP + GDP <=> ADP + GTP (R00330, EC 2.7.4.6). Catalysed by nucleoside-diphosphate kinase: ndk (I6J50_05810).

Adenine ribonucleotide biosynthesis, IMP => ADP,ATP (module M00049, complete in this genome):
1. IMP => N6-(1,2-Dicarboxyethyl)-AMP. GTP + IMP + L-Aspartate <=> GDP + Orthophosphate + N6-(1,2-Dicarboxyethyl)-AMP (R01135, EC 6.3.4.4). Catalysed by adenylosuccinate synthase: I6J50_12010.
2. N6-(1,2-Dicarboxyethyl)-AMP => AMP. N6-(1,2-Dicarboxyethyl)-AMP <=> Fumarate + AMP (R01083, EC 4.3.2.2). Catalysed by adenylosuccinate lyase: purB (I6J50_16920).
3. AMP <=> ADP. ATP + AMP <=> 2 ADP (R00127, EC 2.7.4.3). Catalysed by adenylate kinase: I6J50_00535.
4. ADP <=> ATP. ATP + NDP <=> ADP + Nucleoside triphosphate (R00331, EC 2.7.4.6). Catalysed by nucleoside-diphosphate kinase: ndk.

De novo purine biosynthesis, PRPP + glutamine => IMP (module M00048, partly present):
1. 5-Phospho-alpha-D-ribose 1-diphosphate + L-Glutamine => 5-Phosphoribosylamine. 5-Phosphoribosylamine + Diphosphate + L-Glutamate <=> L-Glutamine + 5-Phospho-alpha-D-ribose 1-diphosphate + H2O (R01072, EC 2.4.2.14). Catalysed by amidophosphoribosyltransferase: I6J50_02400, I6J50_03010.
2. 5-Phosphoribosylamine => 5'-Phosphoribosylglycinamide. ATP + 5-Phosphoribosylamine + Glycine <=> ADP + Orthophosphate + 5'-Phosphoribosylglycinamide (R04144, EC 6.3.4.13). Catalysed by phosphoribosylamine---glycine ligase: purD (I6J50_14970).
3. 5'-Phosphoribosylglycinamide => 5'-Phosphoribosyl-N-formylglycinamide. Formate + ATP + 5'-Phosphoribosylglycinamide <=> ADP + Orthophosphate + 5'-Phosphoribosyl-N-formylglycinamide (R06974, EC 6.3.1.21). Catalysed by phosphoribosylglycinamide formyltransferase 2: purT (I6J50_03655).
4. 5'-Phosphoribosyl-N-formylglycinamide => 2-(Formamido)-N1-(5'-phosphoribosyl)acetamidine. ATP + 5'-Phosphoribosyl-N-formylglycinamide + L-Glutamine + H2O <=> ADP + Orthophosphate + 2-(Formamido)-N1-(5'-phosphoribosyl)acetamidine + L-Glutamate (R04463, EC 6.3.5.3). Catalysed by phosphoribosylformylglycinamidine synthase: purL (I6J50_12375).
5. 2-(Formamido)-N1-(5'-phosphoribosyl)acetamidine => Aminoimidazole ribotide. ATP + 2-(Formamido)-N1-(5'-phosphoribosyl)acetamidine <=> ADP + Orthophosphate + Aminoimidazole ribotide (R04208, EC 6.3.3.1). Catalysed by phosphoribosylformylglycinamidine cyclo-ligase: I6J50_00675.
6. Aminoimidazole ribotide => 5-Carboxyamino-1-(5-phospho-D-ribosyl)imidazole. Reaction R07404. No gene is listed for this step.
7. 5-Carboxyamino-1-(5-phospho-D-ribosyl)imidazole <=> 1-(5-Phospho-D-ribosyl)-5-amino-4-imidazolecarboxylate (R07405, EC 5.4.99.18). Catalysed by 5-(carboxyamino)imidazole ribonucleotide mutase: purE (I6J50_16435).
8. 1-(5-Phospho-D-ribosyl)-5-amino-4-imidazolecarboxylate <=> 1-(5'-Phosphoribosyl)-5-amino-4-(N-succinocarboxamide)-imidazole. ATP + 1-(5-Phospho-D-ribosyl)-5-amino-4-imidazolecarboxylate + L-Aspartate <=> ADP + Orthophosphate + 1-(5'-Phosphoribosyl)-5-amino-4-(N-succinocarboxamide)-imidazole (R04591, EC 6.3.2.6). Catalysed by phosphoribosylaminoimidazole-succinocarboxamide synthase: I6J50_04715.
9. 1-(5'-Phosphoribosyl)-5-amino-4-(N-succinocarboxamide)-imidazole <=> 1-(5'-Phosphoribosyl)-5-amino-4-imidazolecarboxamide. 1-(5'-Phosphoribosyl)-5-amino-4-(N-succinocarboxamide)-imidazole <=> Fumarate + 1-(5'-Phosphoribosyl)-5-amino-4-imidazolecarboxamide (R04559, EC 4.3.2.2). Catalysed by adenylosuccinate lyase: purB.
10. 1-(5'-Phosphoribosyl)-5-amino-4-imidazolecarboxamide => 1-(5'-Phosphoribosyl)-5-formamido-4-imidazolecarboxamide. 10-Formyltetrahydrofolate + 1-(5'-Phosphoribosyl)-5-amino-4-imidazolecarboxamide <=> Tetrahydrofolate + 1-(5'-Phosphoribosyl)-5-formamido-4-imidazolecarboxamide (R04560, EC 2.1.2.3). Catalysed by phosphoribosylaminoimidazolecarboxamide formyltransferase / IMP cyclohydrolase: I6J50_00570, purH (I6J50_12670).
11. 1-(5'-Phosphoribosyl)-5-formamido-4-imidazolecarboxamide <=> IMP. IMP + H2O <=> 1-(5'-Phosphoribosyl)-5-formamido-4-imidazolecarboxamide (R01127, EC 3.5.4.10). Catalysed by phosphoribosylaminoimidazolecarboxamide formyltransferase / IMP cyclohydrolase: I6J50_00570, purH.

Deoxyribonucleotide biosynthesis, ADP/GDP/CDP/UDP => dATP/dGTP/dCTP/dUTP (module M00053, partly present):
1. ADP => dADP. dADP + Thioredoxin disulfide + H2O <=> Thioredoxin + ADP (R02017, EC 1.17.4.1). Catalysed by ribonucleoside-diphosphate reductase alpha chain: I6J50_10360.
2. dADP <=> dATP. ATP + dADP <=> ADP + dATP (R01137, EC 2.7.4.6). Catalysed by nucleoside-diphosphate kinase: ndk.
3. New starting compound: GDP => dGDP. dGDP + Thioredoxin disulfide + H2O <=> GDP + Thioredoxin (R02019, EC 1.17.4.1). Catalysed by ribonucleoside-diphosphate reductase alpha chain: I6J50_10360.
4. dGDP <=> dGTP. ATP + dGDP <=> ADP + dGTP (R01857, EC 2.7.4.6). Catalysed by nucleoside-diphosphate kinase: ndk.
5. New starting compound: CDP => dCDP. dCDP + Thioredoxin disulfide + H2O <=> Thioredoxin + CDP (R02024, EC 1.17.4.1). Catalysed by ribonucleoside-diphosphate reductase alpha chain: I6J50_10360.
6. dCDP => dCTP. ATP + dCDP <=> ADP + dCTP (R02326, EC 2.7.4.6). Catalysed by nucleoside-diphosphate kinase: ndk.
7. New starting compound: UDP => dUDP. dUDP + Thioredoxin disulfide + H2O <=> Thioredoxin + UDP (R02018, EC 1.17.4.1). Catalysed by ribonucleoside-diphosphate reductase alpha chain: I6J50_10360.
8. dUDP => dUTP. ATP + dUDP <=> ADP + dUTP (R02331, EC 2.7.4.6). Catalysed by nucleoside-diphosphate kinase: ndk.

Adenine ribonucleotide degradation, AMP => Urate (module M00958, partly present):
1. AMP => IMP. Reaction R00181. No gene is listed for this step.
2. IMP => Inosine. IMP + H2O <=> Inosine + Orthophosphate (R01126, EC 3.1.3.5). Catalysed by 5'-nucleotidase: I6J50_11680; 5'/3'-nucleotidase: surE (I6J50_12615).
3. From the substrate of step 1: AMP => Adenosine. AMP + H2O <=> Adenosine + Orthophosphate (R00183, EC 3.1.3.5). Catalysed by 5'-nucleotidase: I6J50_11680; 5'/3'-nucleotidase: surE.
4. Adenosine => Inosine. Adenosine + H2O <=> Inosine + Ammonia (R01560, EC 3.5.4.4). Catalysed by purine-nucleoside/S-methyl-5'-thioadenosine phosphorylase / adenosine deaminase: pgeF (I6J50_00545).
5. Inosine <=> Hypoxanthine. Inosine + Orthophosphate <=> Hypoxanthine + alpha-D-Ribose 1-phosphate (R01863, EC 2.4.2.1). Catalysed by purine-nucleoside phosphorylase: I6J50_13170; purine-nucleoside/S-methyl-5'-thioadenosine phosphorylase / adenosine deaminase: pgeF.
6. Hypoxanthine => Xanthine. Reaction R01768 or R01769. No gene is listed for this step.
7. Xanthine => Urate. Reaction R02103 or R02107. No gene is listed for this step.

Guanine ribonucleotide degradation, GMP => Urate (module M00959, partly present):
1. GMP => Guanosine. GMP + H2O <=> Guanosine + Orthophosphate (R01227, EC 3.1.3.5). Catalysed by 5'-nucleotidase: I6J50_11680; 5'/3'-nucleotidase: surE.
2. Guanosine <=> Guanine. Guanosine + Orthophosphate <=> Guanine + alpha-D-Ribose 1-phosphate (R02147, EC 2.4.2.1). Catalysed by purine-nucleoside phosphorylase: I6J50_13170; purine-nucleoside/S-methyl-5'-thioadenosine phosphorylase / adenosine deaminase: pgeF.
3. Guanine => Xanthine. Guanine + H2O <=> Xanthine + Ammonia (R01676, EC 3.5.4.3). Catalysed by guanine deaminase: I6J50_00245.
4. Xanthine => Urate. Reaction R02103 or R02107. No gene is listed for this step.

Further reactions:
  5-Hydroxyisourate => 5-Hydroxy-2-oxo-4-ureido-2,5-dihydro-1H-imidazole-5-carboxylate. 5-Hydroxyisourate + H2O <=> 5-Hydroxy-2-oxo-4-ureido-2,5-dihydro-1H-imidazole-5-carboxylate (R06601, EC 3.5.2.17). Catalysed by 5-hydroxyisourate hydrolase: uraH (I6J50_02540).
  D-Ribose 5-phosphate => 5-Phospho-alpha-D-ribose 1-diphosphate. ATP + D-Ribose 5-phosphate <=> AMP + 5-Phospho-alpha-D-ribose 1-diphosphate (R01049, EC 2.7.6.1). Catalysed by ribose-phosphate pyrophosphokinase: I6J50_04840.
  1-(5'-Phosphoribosyl)-5-amino-4-imidazolecarboxamide <=> 5-Amino-4-imidazolecarboxyamide. 1-(5'-Phosphoribosyl)-5-amino-4-imidazolecarboxamide + Diphosphate <=> 5-Amino-4-imidazolecarboxyamide + 5-Phospho-alpha-D-ribose 1-diphosphate (R04378, EC 2.4.2.7). Catalysed by adenine phosphoribosyltransferase: I6J50_14530.
  AMP => Adenine. AMP + H2O <=> Adenine + D-Ribose 5-phosphate (R00182, EC 3.2.2.4). Catalysed by AMP nucleosidase: I6J50_06345.
  Hypoxanthine => IMP. IMP + Diphosphate <=> Hypoxanthine + 5-Phospho-alpha-D-ribose 1-diphosphate (R01132, EC 2.4.2.8). Catalysed by hypoxanthine phosphoribosyltransferase: hpt (I6J50_00530).
  Adenine <=> Deoxyadenosine. Deoxyadenosine + Orthophosphate <=> Adenine + 2-Deoxy-D-ribose 1-phosphate (R02557, EC 2.4.2.1). Catalysed by purine-nucleoside phosphorylase: I6J50_13170.
  dAMP <=> dADP. ATP + dAMP <=> ADP + dADP (R01547, EC 2.7.4.3). Catalysed by adenylate kinase: I6J50_00535.
  dAMP <=> Deoxyadenosine. dAMP + H2O <=> Deoxyadenosine + Orthophosphate (R02088, EC 3.1.3.5). Catalysed by 5'-nucleotidase: I6J50_11680; 5'/3'-nucleotidase: surE.
  Deoxyinosine <=> Hypoxanthine. Deoxyinosine + Orthophosphate <=> Hypoxanthine + 2-Deoxy-D-ribose 1-phosphate (R02748, EC 2.4.2.1). Catalysed by purine-nucleoside phosphorylase: I6J50_13170.
  AMP <=> Adenine. AMP + Diphosphate <=> Adenine + 5-Phospho-alpha-D-ribose 1-diphosphate (R00190, EC 2.4.2.7). Catalysed by adenine phosphoribosyltransferase: I6J50_14530.
  Adenosine <=> Adenine. Adenosine + Orthophosphate <=> Adenine + alpha-D-Ribose 1-phosphate (R01561, EC 2.4.2.1). Catalysed by purine-nucleoside phosphorylase: I6J50_13170; purine-nucleoside/S-methyl-5'-thioadenosine phosphorylase / adenosine deaminase: pgeF.
  Xanthine => Xanthosine 5'-phosphate. Xanthosine 5'-phosphate + Diphosphate <=> Xanthine + 5-Phospho-alpha-D-ribose 1-diphosphate (R02142, EC 2.4.2.22, 2.4.2.8). Catalysed by hypoxanthine phosphoribosyltransferase: hpt; xanthine phosphoribosyltransferase: xpt (I6J50_16850).
  Xanthosine 5'-phosphate => Xanthosine. Xanthosine 5'-phosphate + H2O <=> Xanthosine + Orthophosphate (R02719, EC 3.1.3.5). Catalysed by 5'-nucleotidase: I6J50_11680; 5'/3'-nucleotidase: surE.
  Xanthosine <=> Xanthine. Xanthosine + Orthophosphate <=> Xanthine + alpha-D-Ribose 1-phosphate (R02297, EC 2.4.2.1). Catalysed by purine-nucleoside phosphorylase: I6J50_13170.
  ATP => dATP. ATP + Formate <=> dATP + CO2 + H2O (R11634, EC 1.1.98.6). Catalysed by ribonucleoside-triphosphate reductase (formate): I6J50_17095.
  Guanine => GMP. GMP + Diphosphate <=> Guanine + 5-Phospho-alpha-D-ribose 1-diphosphate (R01229, EC 2.4.2.22, 2.4.2.8). Catalysed by hypoxanthine phosphoribosyltransferase: hpt; xanthine phosphoribosyltransferase: xpt.
  dGTP => dGMP. dGTP + H2O <=> dGMP + Diphosphate (R01855, EC 3.6.1.-). Catalysed by XTP/dITP diphosphohydrolase: I6J50_14585.
  dGMP <=> Deoxyguanosine. dGMP + H2O <=> Deoxyguanosine + Orthophosphate (R01968, EC 3.1.3.5). Catalysed by 5'-nucleotidase: I6J50_11680; 5'/3'-nucleotidase: surE.
  dGMP <=> dGDP. ATP + dGMP <=> ADP + dGDP (R02090, EC 2.7.4.8). Catalysed by guanylate kinase: gmk.
  N6-Succino-2-amino-2'-deoxyadenylate => dZMP. N6-Succino-2-amino-2'-deoxyadenylate <=> dZMP + Fumarate (R12851, EC 4.3.2.2). Catalysed by adenylosuccinate lyase: purB.
  dZMP => dZDP. dZMP + ATP <=> dZDP + ADP (R12852, EC 2.7.4.8). Catalysed by guanylate kinase: gmk.
  dZDP => dZTP. dZDP + ATP <=> dZTP + ADP (R12853, EC 2.7.4.6). Catalysed by nucleoside-diphosphate kinase: ndk.
  Deoxyguanosine <=> Guanine. Deoxyguanosine + Orthophosphate <=> Guanine + 2-Deoxy-D-ribose 1-phosphate (R01969, EC 2.4.2.1). Catalysed by purine-nucleoside phosphorylase: I6J50_13170.
  dGTP => Deoxyguanosine. dGTP + H2O <=> Deoxyguanosine + Triphosphate (R01856, EC 3.1.5.1). Catalysed by dGTPase: dgt (I6J50_16770).
  GTP => Guanosine 3'-diphosphate 5'-triphosphate. ATP + GTP <=> AMP + Guanosine 3'-diphosphate 5'-triphosphate (R00429, EC 2.7.6.5). Catalysed by GTP diphosphokinase / guanosine-3',5'-bis(diphosphate) 3'-diphosphatase: I6J50_03625, I6J50_12640.
  Guanosine 3'-diphosphate 5'-triphosphate <=> Guanosine 3',5'-bis(diphosphate). Guanosine 3'-diphosphate 5'-triphosphate + H2O <=> Guanosine 3',5'-bis(diphosphate) + Orthophosphate (R03409, EC 3.6.1.11, 3.6.1.40). Catalysed by exopolyphosphatase / guanosine-5'-triphosphate,3'-diphosphate pyrophosphatase: I6J50_00215.
  Guanosine 3',5'-bis(diphosphate) <=> GDP. Guanosine 3',5'-bis(diphosphate) + H2O <=> GDP + Diphosphate (R00336, EC 3.1.7.2). Catalysed by GTP diphosphokinase / guanosine-3',5'-bis(diphosphate) 3'-diphosphatase: I6J50_03625, I6J50_12640.
  GTP => dGTP. GTP + Formate <=> dGTP + CO2 + H2O (R11633, EC 1.1.98.6). Catalysed by ribonucleoside-triphosphate reductase (formate): I6J50_17095.
  IDP <=> ITP. ATP + IDP <=> ADP + ITP (R00722, EC 2.7.4.6). Catalysed by nucleoside-diphosphate kinase: ndk.
  ITP => IMP. ITP + H2O <=> IMP + Diphosphate (R00720, EC 3.6.1.66). Catalysed by XTP/dITP diphosphohydrolase: I6J50_14585.
  alpha-D-Ribose 1-phosphate <=> D-Ribose 5-phosphate (R01057, EC 5.4.2.2). Catalysed by phosphoglucomutase: I6J50_04660.
  XTP => Xanthosine 5'-phosphate. XTP + H2O <=> Xanthosine 5'-phosphate + Diphosphate (R02720, EC 3.6.1.66). Catalysed by XTP/dITP diphosphohydrolase: I6J50_14585.
  dIDP <=> dITP. ATP + dIDP <=> ADP + dITP (R03530, EC 2.7.4.6). Catalysed by nucleoside-diphosphate kinase: ndk.
  dITP => 2'-Deoxyinosine 5'-phosphate. dITP + H2O <=> 2'-Deoxyinosine 5'-phosphate + Diphosphate (R03531, EC 3.6.1.66). Catalysed by XTP/dITP diphosphohydrolase: I6J50_14585.
  2',3'-Cyclic AMP => 3'-AMP. 2',3'-Cyclic AMP + H2O <=> 3'-AMP (R03537, EC 3.1.4.16). Catalysed by 2',3'-cyclic-nucleotide 2'-phosphodiesterase / 3'-nucleotidase: I6J50_04645.
  3'-AMP => Adenosine. 3'-AMP + H2O <=> Adenosine + Orthophosphate (R01562, EC 3.1.3.6). Catalysed by 2',3'-cyclic-nucleotide 2'-phosphodiesterase / 3'-nucleotidase: I6J50_04645; 5'/3'-nucleotidase: surE.
  2',3'-Cyclic GMP => Guanosine 3'-phosphate. 2',3'-Cyclic GMP + H2O <=> Guanosine 3'-phosphate (R05135, EC 3.1.4.16). Catalysed by 2',3'-cyclic-nucleotide 2'-phosphodiesterase / 3'-nucleotidase: I6J50_04645.
  Guanosine 3'-phosphate => Guanosine. Guanosine 3'-phosphate + H2O <=> Guanosine + Orthophosphate (R02148, EC 3.1.3.6). Catalysed by 2',3'-cyclic-nucleotide 2'-phosphodiesterase / 3'-nucleotidase: I6J50_04645; 5'/3'-nucleotidase: surE.
  Sulfate => Adenylyl sulfate. ATP + Sulfate <=> Diphosphate + Adenylyl sulfate (R00529, EC 2.7.7.4). Catalysed by sulfate adenylyltransferase subunit 1: cysN (I6J50_17300); sulfate adenylyltransferase subunit 2: cysD (I6J50_17305).
  Adenylyl sulfate => 3'-Phosphoadenylyl sulfate. ATP + Adenylyl sulfate <=> ADP + 3'-Phosphoadenylyl sulfate (R00509, EC 2.7.1.25). Catalysed by adenylylsulfate kinase: cysC (I6J50_17310).

Modules complete in this genome:
  Adenine ribonucleotide biosynthesis, IMP => ADP,ATP (M00049)
  Guanine ribonucleotide biosynthesis, IMP => GDP,GTP (M00050)
  PRPP biosynthesis, ribose-5P => PRPP (M00005)
